Organism: Vitis vinifera. PlantSEED functional roles with their genes and reactions; genes were assigned by protein similarity to curated Arabidopsis enzymes.

Fructose-bisphosphate aldolase class I (EC 4.1.2.13)
  genes: GSVIVT01024174001, GSVIVT01018820001, GSVIVT01011810001, GSVIVT01014837001, GSVIVT01033791001
  beta-D-Fructose 1,6-bisphosphate <=> Glycerone-phosphate + Glyceraldehyde3-phosphate
  Sedoheptulose 1,7-bisphosphate <=> Glycerone-phosphate + D-Erythrose4-phosphate
Triosephosphate isomerase (EC 5.3.1.1)
  genes: GSVIVT01024086001, GSVIVT01024952001, GSVIVT01016559001
  Glyceraldehyde3-phosphate <=> Glycerone-phosphate
Sedoheptulose-1,7-bisphosphatase (EC 3.1.3.37)
  genes: GSVIVT01016373001
  H2O + Sedoheptulose 1,7-bisphosphate => Phosphate + Sedoheptulose7-phosphate
Transketolase (EC 2.2.1.1)
  genes: GSVIVT01018555001, GSVIVT01027667001, GSVIVT01016247001
  Glyceraldehyde3-phosphate + beta-D-Fructose 6-phosphate <=> D-Xylulose5-phosphate + D-Erythrose4-phosphate
  Glyceraldehyde3-phosphate + Sedoheptulose7-phosphate <=> ribose-5-phosphate + D-Xylulose5-phosphate
Ribose 5-phosphate isomerase A (EC 5.3.1.6)
  genes: GSVIVT01025127001
  ribose-5-phosphate <=> D-Ribulose5-phosphate
Phosphoribulokinase (EC 2.7.1.19)
  genes: GSVIVT01011555001, GSVIVT01024410001
  ATP + D-Ribulose5-phosphate <=> ADP + H+ + D-Ribulose 1,5-bisphosphate
Protein CP12, regulation of Calvin cycle via association/dissociation of PRK/CP12/GAPDH complex
  genes: GSVIVT01013447001
  NADP + Phosphate + Glyceraldehyde3-phosphate <=> NADPH + H+ + 1,3-Bisphospho-D-glycerate
  ATP + D-Ribulose5-phosphate <=> ADP + H+ + D-Ribulose 1,5-bisphosphate
Ribulose bisphosphate carboxylase large chain (EC 4.1.1.39)
  genes: GSVIVT01013856001
  O2 + D-Ribulose 1,5-bisphosphate => 2 H+ + 3-Phosphoglycerate + 2-Phosphoglycolate
  H2O + CO2 + D-Ribulose 1,5-bisphosphate <=> 2 H+ + 2 3-Phosphoglycerate
Ribulose bisphosphate carboxylase small chain (EC 4.1.1.39)
  genes: GSVIVT01029221001, GSVIVT01008288001
  O2 + D-Ribulose 1,5-bisphosphate => 2 H+ + 3-Phosphoglycerate + 2-Phosphoglycolate
  H2O + CO2 + D-Ribulose 1,5-bisphosphate <=> 2 H+ + 2 3-Phosphoglycerate
Phosphoglycerate kinase (EC 2.7.2.3)
  genes: GSVIVT01036775001, GSVIVT01036773001
  ATP + 3-Phosphoglycerate <=> ADP + 1,3-Bisphospho-D-glycerate
NADPH-dependent glyceraldehyde-3-phosphate dehydrogenase (EC 1.2.1.13)
  genes: GSVIVT01032942001, GSVIVT01001128001, GSVIVT01013403001
  NADP + Phosphate + Glyceraldehyde3-phosphate <=> NADPH + H+ + 1,3-Bisphospho-D-glycerate
Fructose-1,6-bisphosphatase, type I (EC 3.1.3.11)
  genes: GSVIVT01034516001, GSVIVT01034034001, GSVIVT01034037001, GSVIVT01012513001
  H2O + beta-D-Fructose 1,6-bisphosphate <=> Phosphate + beta-D-Fructose 6-phosphate
Ribulose-phosphate 3-epimerase (EC 5.1.3.1)
  genes: GSVIVT01001810001, GSVIVT01007976001
  D-Ribulose5-phosphate <=> D-Xylulose5-phosphate

PlantSEED subsystem: Calvin-Benson-Bassham cycle.
Class: Central Carbon
MetaCyc pathways covered: Calvin-Benson-Bassham cycle